One subsystem of 498199.7 (emmamglass/ProbioticsAndWomensHealth), a genome-scale metabolic model of Dietzia cercidiphylli: 5 reactions and 20 genes.
The model file names no subsystems; reactions are grouped by the subsystem or pathway that their identifiers have in BiGG, VMH, KEGG or MetaCyc, so a group may be only a fragment of its pathway.
Gene identifiers with a prefix, such as msa:Mycsm_05052, appear to be sequence matches in KEGG and can belong to other species.

1. rxn07573, EC 1.1.1.-
   3-Oxostearoyl-CoA + NADPH + H+ <=> 3-Hydroxystearoyl-CoA + NADP  (cytosol)
   Genes: msa:Mycsm_05052 or dwd:DSCW_59060 or diz:CT688_10210 or pchi:PC41400_26420 or mhd:Marky_1670 or ndk:I601_0570 or sma:SAVERM_2370 or abq:ABAZ39_29590 or amd:AMED_4941 or syc:syc0845_c or dpc:A6048_03200 or pko:PKOR_18575 or dpc:A6048_15250 or cdq:BOQ54_03570 or merd:EB233_20960 or nfr:ERS450000_01504 or gpo:GPOL_c37110

2. rxn07725, EC 4.2.1.-
   (6Z,9Z,12Z,15Z,18Z,21Z)-3-Hydroxytetracosahexa-6,9,12,15,18,21- enoyl-CoA <=> H2O + (2E,6Z,9Z,12Z,15Z,18Z,21Z)-Tetracosahepta-2,6,9,12,15,18,21-enoyl- CoA  (cytosol)
   Genes: dpc:A6048_03870 or diz:CT688_16800

3. rxn07724, EC 1.3.3.6
   (2E,6Z,9Z,12Z,15Z,18Z,21Z)-Tetracosahepta-2,6,9,12,15,18,21-enoyl- CoA + FADH2 => (6Z,9Z,12Z,15Z,18Z,21Z)-Tetracosahexaenoyl-CoA + FAD  (cytosol)
   Genes: dpc:A6048_02325

4. rxn07741, EC 4.2.1.-
   (6Z,9Z,12Z,15Z,18Z)-3-Hydroxytetracosapenta-6,9,12,15,18-enoyl-CoA <=> H2O + (2E,6Z,9Z,12Z,15Z,18Z)-Tetracosahexa-2,6,9,12,15,18-enoyl-CoA  (cytosol)
   Genes: dpc:A6048_03870 or diz:CT688_16800

5. rxn07740, EC 1.3.3.6
   (2E,6Z,9Z,12Z,15Z,18Z)-Tetracosahexa-2,6,9,12,15,18-enoyl-CoA + FADH2 => (6Z,9Z,12Z,15Z,18Z)-Tetracosapentaenoyl-CoA + FAD  (cytosol)
   Genes: dpc:A6048_02325

Subsystem: Biosynthesis of unsaturated fatty acids